Pathway: Bacterial secretion system - Citrifermentans bremense
KEGG pathway gbn03070
Organism: Citrifermentans bremense (Prokaryotes > Bacteria > Thermodesulfobacteriota > Citrifermentans)
The steps and any description are KEGG's general ones. This genome's genes are matched to them by orthology.
Class: Environmental Information Processing > Membrane transport

## Genes
  gspC (GEOBRER4_06030): general secretion pathway protein C [K02452]
  gspF (GEOBRER4_06000): general secretion pathway protein F [K02455]
  gspH (GEOBRER4_05980): general secretion pathway protein H [K02457]
  gspI (GEOBRER4_05970): general secretion pathway protein I [K02458]
  gspJ (GEOBRER4_05960): general secretion pathway protein J [K02459]
  gspK (GEOBRER4_05950): general secretion pathway protein K [K02460]
  gspL (GEOBRER4_05940): general secretion pathway protein L [K02461]
  gspM (GEOBRER4_05930): general secretion pathway protein M [K02462]
  secA (GEOBRER4_26190): preprotein translocase subunit SecA [K03070; EC 7.4.2.8]
  secD (GEOBRER4_22800): preprotein translocase subunit SecD [K03072]
  secE (GEOBRER4_32170): preprotein translocase subunit SecE [K03073]
  secF (GEOBRER4_22790): preprotein translocase subunit SecF [K03074]
  secG (GEOBRER4_21930): preprotein translocase subunit SecG [K03075]
  secY (GEOBRER4_31850): preprotein translocase subunit SecY [K03076]
  ffh (GEOBRER4_33640): signal recognition particle subunit SRP54 [K03106; EC 3.6.5.4]
  ftsY (GEOBRER4_31750): fused signal recognition particle receptor [K03110]
  tatA (GEOBRER4_01340): Sec-independent protein translocase protein TatA [K03116]
  fdnT (GEOBRER4_11520): Sec-independent protein translocase protein TatA [K03116]
  hybT_2 (GEOBRER4_21170): Sec-independent protein translocase protein TatA [K03116]
  tatC (GEOBRER4_16510): sec-independent protein translocase protein TatC [K03118]
  yajC (GEOBRER4_22810): preprotein translocase subunit YajC [K03210]
  yidC (GEOBRER4_39260): YidC/Oxa1 family membrane protein insertase [K03217]
  tssM (GEOBRER4_11560): type VI secretion system protein ImpL [K11891]
  tssL (GEOBRER4_11550): type VI secretion system protein ImpK [K11892]
  GEOBRER4_07860: protein CyaE [K12340]
  GEOBRER4_16340: protein CyaE [K12340]
  GEOBRER4_20550: RND transporter [K12340]
  GEOBRER4_37450: RND transporter [K12340]
